Organism: Pantoea cypripedii. Proteins placed by automatic annotation (unreviewed entries).

Sub-pathway: heme O from protoheme
Step 1 of 1: heme o synthase (EC 2.5.1.141). Genes: cyoE (HA50_04665, A0A1X1F067)
  heme b + (2E,6E)-farnesyl diphosphate + H2O = Fe(II)-heme o + diphosphate [RHEA:28070]

Pathway: heme O biosynthesis (porphyrin-containing compound metabolism) in Pantoea cypripedii.
